# Cellular respiration > tricarboxylic acid cycle > succinyl-CoA ligase heterodimer > subunit alpha

Organism: Prasinoderma coloniale
Source: MapMan bin assignment (PLAZA 5.0)

Genes assigned to this bin (1):
- PRCOL_00000620

Identifier: 2.3.5.1
Parent bin: Cellular respiration > tricarboxylic acid cycle > succinyl-CoA ligase heterodimer
